(R)-pantothenate biosynthesis in Affinibrenneria salicis

Class: Cofactor biosynthesis. Proteins placed by automatic annotation (unreviewed entries).

Sub-pathway: (R)-pantoate from 3-methyl-2-oxobutanoate
Step 1 of 2: 3-methyl-2-oxobutanoate hydroxymethyltransferase (EC 2.1.2.11). Genes: panB (FJU30_24180, A0A5J5FSS9)
  (6R)-5,10-methylene-5,6,7,8-tetrahydrofolate + 3-methyl-2-oxobutanoate + H2O = 2-dehydropantoate + (6S)-5,6,7,8-tetrahydrofolate [RHEA:11824]
Step 2 of 2: 2-dehydropantoate 2-reductase (EC 1.1.1.169). Genes: panE (FJU30_12430, A0A5J5G0K0)
  (R)-pantoate + NADP(+) = 2-dehydropantoate + NADPH + H(+) [RHEA:16233]

Sub-pathway: (R)-pantothenate from (R)-pantoate and beta-alanine
Step 1 of 1: pantoate--beta-alanine ligase (AMP-forming) (EC 6.3.2.1). Genes: panC (FJU30_24175, A0A5J5FS72)
  (R)-pantoate + beta-alanine + ATP = (R)-pantothenate + AMP + diphosphate + H(+) [RHEA:10912]
